Organism: Daucus carota
Source: MapMan bin assignment (PLAZA 5.0)

Genes assigned to this bin (1):
- DCAR_030472

MapMan bin: RNA processing > organelle machinery > post-transcriptional gene expression regulation > plastidial transcript stability factor (HCF107)
Identifier: 16.11.5.5
Parent bin: RNA processing > organelle machinery > post-transcriptional gene expression regulation
